External stimuli response > carbon dioxide > sensing and signalling
Secale cereale, MapMan bin assignment (PLAZA 5.0)

Identifier: 26.2.1
Parent bin: External stimuli response > carbon dioxide
Child terms with annotated genes: External stimuli response > carbon dioxide > sensing and signalling > signal transducer kinase (HT1) (2); External stimuli response > carbon dioxide > sensing and signalling > signal transducer kinase (CBC) (2)

External stimuli response > carbon dioxide > sensing and signalling > signal transducer kinase (HT1) (2):
GWHGASIY031653, GWHGASIY040316

External stimuli response > carbon dioxide > sensing and signalling > signal transducer kinase (CBC) (2):
- GWHGASIY005343
- GWHGASIY015291
